# Galactose metabolism - Pontibacter sp. SGAir0037
KEGG pathway pont00052
Organism: Pontibacter sp. SGAir0037 (Prokaryotes > Bacteria > Bacteroidota > Pontibacter)
Derived from the reference map by orthology, which does not show that the pathway is active here.
Only part of this genome's gene assignments is listed here.
Class: Metabolism > Carbohydrate metabolism

Reactions:
UDP-alpha-D-galactose <=> UDP-glucose. UDP-glucose <=> UDP-alpha-D-galactose (R00291, EC 5.1.3.2). Catalysed by UDP-glucose 4-epimerase: galE (C1N53_18240).
D-Tagatose 6-phosphate <=> D-Tagatose 1,6-bisphosphate. D-Tagatose 6-phosphate + ATP <=> D-Tagatose 1,6-bisphosphate + ADP (R03236, EC 2.7.1.11). Catalysed by 6-phosphofructokinase 1: pfkA (C1N53_01665).
D-Tagatose 6-phosphate <=> D-Tagatose 1,6-bisphosphate. CTP + D-Tagatose 6-phosphate <=> CDP + D-Tagatose 1,6-bisphosphate (R03237, EC 2.7.1.11). Catalysed by 6-phosphofructokinase 1: pfkA.
D-Tagatose 6-phosphate <=> D-Tagatose 1,6-bisphosphate. UTP + D-Tagatose 6-phosphate <=> UDP + D-Tagatose 1,6-bisphosphate (R03238, EC 2.7.1.11). Catalysed by 6-phosphofructokinase 1: pfkA.
D-Tagatose 6-phosphate <=> D-Tagatose 1,6-bisphosphate. ITP + D-Tagatose 6-phosphate <=> IDP + D-Tagatose 1,6-bisphosphate (R03239, EC 2.7.1.11). Catalysed by 6-phosphofructokinase 1: pfkA.
alpha-D-Glucose <=> alpha-D-Glucose 6-phosphate. ATP + alpha-D-Glucose <=> ADP + alpha-D-Glucose 6-phosphate (R01786, EC 2.7.1.2). Catalysed by glucokinase: C1N53_04110, C1N53_07885.
Sucrose => D-Glucose + D-Fructose. Sucrose + H2O <=> D-Fructose + D-Glucose (R00801, EC 3.2.1.20). Catalysed by alpha-glucosidase: C1N53_01535, C1N53_10490.

Modules complete in this genome:
Galactose degradation, Leloir pathway, galactose => alpha-D-glucose-1P (M00632)
